Gut microbiome atlas model msp_1030: Histidine metabolism
Organism: unclassified Oscillospiraceae (metagenomic species pangenome msp_1030)
8 reactions.
The model file names no subsystems; reactions are grouped by the subsystem or pathway that their identifiers have in BiGG, VMH, KEGG or MetaCyc, so a group may be only a fragment of its pathway.

1. 1-(5-Phospho-D-ribosyl)-ATP:pyrophosphate phosphoribosyl-transferase, EC 2.4.2.17
   ATP + PRPP -> PPi + Phosphoribosyl-ATP  (cytosol)

2. Phosphoribosyl-ATP pyrophosphohydrolase, EC 3.6.1.31
   H2O + Phosphoribosyl-ATP -> PPi + Phosphoribosyl-AMP  (cytosol)

3. 1-(5-phospho-D-ribosyl)-AMP 1,6-hydrolase, EC 3.5.4.19
   H2O + Phosphoribosyl-AMP <-> phosphoribosylformiminoaicar-phosphate  (cytosol)

4. 4-imidazolone-5-propanoate amidohydrolase, EC 3.5.2.7
   H2O + 4-Imidazolone-5-propanoate -> N-Formimino-L-glutamate  (cytosol)

5. 5-Formiminotetrahydrofolate:L-glutamate N-formiminotransferase, EC 2.1.2.5
   L-Glutamate + 5-Formiminotetrahydrofolate <-> Tetrahydrofolate + N-Formimino-L-glutamate  (cytosol)

6. L-Histidinol-phosphate phosphohydrolase, EC 3.1.3.15
   H2O + L-histidinol-phosphate -> Phosphate + H+ + L-Histidinol  (cytosol)

7. 5-Amino-2-oxopentanoate:2-oxoglutarate aminotransferase, EC 2.6.1.9
   2-Oxoglutarate + L-histidinol-phosphate <-> L-Glutamate + imidazole acetol-phosphate  (cytosol)

8. Imidazole acetaldehyde:NAD+ oxidoreductase, EC 1.2.1.3
   H2O + NAD + Imidazole acetaldehyde -> NADH + 2 H+ + 4-Imidazoleacetate  (cytosol)